A KEGG organism pathway
Organism: Caenorhabditis briggsae (nematode) (Eukaryotes > Animals > other Ecdysozoa > Nematodes)
Genes are placed on KEGG's reference pathway by orthology. The organism may not use every step.

Interactions and regulation (reference wiring, genes placed by orthology)
* Key: -> activation, -| inhibition, => induced expression, =| repressed expression, --- binding, -+- dissociation, ..> indirect effect, -/- lost interaction, ... state change.
* the complex of Cbr-unc-57/Cbr-erp-1 + Cbr-sli-1 --- Cbr-let-23
* the complex of Cbr-epn-1/CBG_22562 [EPN] + Cbr-ehs-1 --- Cbr-let-23
* Cbr-sli-1/CBG_22256 [NEDD4]/Cbr-wwp-1 ubiquitinates Cbr-let-23
* Cbr-src-1 phosphorylates Cbr-cav-1/Cbr-cav-2
* Cbr-rme-1 --- Cbr-rabs-5
* Cbr-vps-45 --- Cbr-rabs-5
* CBG_01476 [CHMP5] --- Cbr-vps-4
* CBG_03253 [CHMP7] --- CBG_02567 [CHMP4A_B]/Cbr-vps-32.1
* CBG_02567 [CHMP4A_B]/Cbr-vps-32.1 --- Cbr-alx-1
* CBG_03984 [CHMP1] --- Cbr-vps-4; Cbr-vps-2/CBG_20395 [CHMP2B]
* Cbr-hgrs-1 --- Cbr-stam-1
* Cbr-mvb-12 --- Cbr-alx-1

Genes
* Cbr-arf-6 (CBG_00335): Protein CBR-ARF-6 [K07941]
* Cbr-ppk-1 (CBG_12324): Protein CBR-PPK-1 [K00889; EC 2.7.1.68]
* Cbr-ppk-3 (CBG_16921): Protein CBR-PPK-3 [K00889; EC 2.7.1.68]
* Cbr-pld-1 (CBG_02320): Protein CBR-PLD-1 [K01115; EC 3.1.4.4]
* Cbr-dyn-1 (CBG_07725): Protein CBR-DYN-1 [K01528; EC 3.6.5.5]
* CBG_20134: Protein CBG20134 [K01528; EC 3.6.5.5]
* Cbr-chc-1 (CBG_09806): Protein CBR-CHC-1 [K04646]
* Cbr-apa-2 (CBG_16158): Protein CBR-APA-2 [K11824]
* Cbr-apb-1 (CBG_09822): Protein CBR-APB-1 [K11825]
* Cbr-dpy-23 (CBG_14461): Protein CBR-DPY-23 [K11826]
* Cbr-aps-2 (CBG_14467): Protein CBR-APS-2 [K11827]
* Cbr-let-23 (CBG_00911): Protein CBR-LET-23 [K04361; EC 2.7.10.1]
* Cbr-sli-1 (CBG_08124): Protein CBR-SLI-1 [K04707; EC 2.3.2.27]
* Cbr-unc-57 (CBG_22292): Protein CBR-UNC-57 [K11247]
* Cbr-erp-1 (CBG_14288): Protein CBR-ERP-1 [K11248]
* Cbr-amph-1 (CBG_20071): Protein CBR-AMPH-1 [K12562]
* Cbr-epn-1 (CBG_07596): Protein CBR-EPN-1 [K12471]
* CBG_22562: Protein CBG22562 [K12471]
* Cbr-ehs-1 (CBG_02505): Protein CBR-EHS-1 [K12472]
* CBG_12661: Protein CBG12661 [K19366]
* CBG_22256: Protein CBG22256 [K10591; EC 2.3.2.26]
* Cbr-wwp-1 (CBG_05115): Protein CBR-WWP-1 [K05633; EC 2.3.2.26]
* Cbr-grk-2 (CBG_15249): Protein CBR-GRK-2 [K00910; EC 2.7.11.15]
* Cbr-grk-1 (CBG_01947): Protein CBR-GRK-1 [K08291; EC 2.7.11.16]
* Cbr-arr-1 (CBG_08085): Protein CBR-ARR-1 [K04439]
* Cbr-wsp-1 (CBG_01563): Protein CBR-WSP-1 [K23612]
* Cbr-arx-2 (CBG_09586): Protein CBR-ARX-2 [K17260]
* Cbr-arx-1 (CBG_04224): Protein CBR-ARX-1 [K18584]
* Cbr-arx-3 (CBG_18174): Protein CBR-ARX-3 [K05757]
* Cbr-arx-4 (CBG_24192): Protein CBR-ARX-4 [K05758]
* CBG_14863: Protein CBG14863 [K05756]
* Cbr-arx-5 (CBG_15746): Protein CBR-ARX-5 [K05756]
* Cbr-arx-6 (CBG_17948): Protein CBR-ARX-6 [K05755]
* Cbr-arx-7 (CBG_04201): Protein CBR-ARX-7 [K05754]
* CBG_10797: Protein CBG10797 [K05754]
* Cbr-hsp-1 (CBG_00457): Protein CBR-HSP-1 [K03283]
* CBG_03751: Protein CBG03751 [K03283]
* CBG_07033: Protein CBG07033 [K03283]
* CBG_13233: Protein CBG13233 [K03283]
* CBG_13234: Protein CBG13234 [K03283]
* CBG_18240: Protein CBG18240 [K03283]
* CBG_19479: Protein CBG19479 [K03283]
* CBG_19481: Protein CBG19481 [K03283]
* Cbr-hsp-70 (CBG_22024): Protein CBR-HSP-70 [K03283]
* CBG_20911: Protein CBG20911 [K18465]
* CBG_12554: Protein CBG12554 [K18464]
* Cbr-ddl-2 (CBG_20761): Protein CBR-DDL-2 [K18461]
* Cbr-ddl-1 (CBG_02459): Protein CBR-DDL-1 [K18463]
* Cbr-cap-1 (CBG_05812): Protein CBR-CAP-1 [K10364]
* Cbr-cap-2 (CBG_03000): Protein CBR-CAP-2 [K10365]
* Cbr-vps-29 (CBG_09881): Protein CBR-VPS-29 [K18467]
* Cbr-vps-26 (CBG_21693): Protein CBR-VPS-26 [K18466]
* Cbr-vps-35 (CBG_02534): Protein CBR-VPS-35 [K18468]
* Cbr-snx-12 (CBG_12434): Protein CBR-SNX-12 [K17918]
* CBG_05585: Protein CBG05585 [K11839; EC 3.4.19.12]
* Cbr-rab-7 (CBG_20853): Protein CBR-RAB-7 [K07897; EC 3.6.5.2]
* Cbr-hgrs-1 (CBG_01567): Protein CBR-HGRS-1 [K12182]
* Cbr-stam-1 (CBG_04026): Protein CBR-STAM-1 [K04705]
* CBG_15030: Protein CBG15030 [K12183]
* Cbr-mvb-12 (CBG_17688): Protein CBR-MVB-12 [K12186]
* Cbr-vps-28 (CBG_19782): Protein CBR-VPS-28 [K12184]
* Cbr-vps-22 (CBG_18203): Protein CBR-VPS-22 [K12188]
* Cbr-vps-36 (CBG_23064): Protein CBR-VPS-36 [K12190]
* Cbr-vps-25 (CBG_13602): Protein CBR-VPS-25 [K12189]
* Cbr-vps-20 (CBG_05144): Protein CBR-VPS-20 [K12195]
* CBG_02567: Protein CBG02567 [K12194]
* Cbr-vps-32.1 (CBG_04319): Protein CBR-VPS-32.1 [K12194]
* CBG_02295: Protein CBG02295 [K12193]
* Cbr-vps-2 (CBG_07905): Protein CBR-VPS-2 [K12191]
* CBG_20395: Protein CBG20395 [K12192]
* CBG_03253: Protein CBG03253 [K15053]
* Cbr-vps-4 (CBG_22083): Protein CBR-VPS-4 [K12196]
* CBG_03984: Protein CBG03984 [K12197]
* CBG_01476: Protein CBG01476 [K12198]
* CBG_08558: Protein CBG08558 [K19476]
* Cbr-alx-1 (CBG_09936): Protein CBR-ALX-1, isoform b [K12200]
* CBG_25279: Protein CBG25279 [K19367]
* Cbr-snx-1 (CBG_04136): Protein CBR-SNX-1 [K17917]
* CBG_07900: Protein CBG07900 [K17917]
* Cbr-src-1 (CBG_22259): Protein CBR-SRC-1 [K05704; EC 2.7.10.2]
* Cbr-rho-1 (CBG_13664): Protein CBR-RHO-1 [K04513]
* Cbr-cav-1 (CBG_15010): Protein CBR-CAV-1 [K06278]
* Cbr-cav-2 (CBG_06676): Protein CBR-CAV-2 [K12958]
* Cbr-rme-1 (CBG_18887): Protein CBR-RME-1 [K12476]
* Cbr-eea-1 (CBG_06689): Protein CBR-EEA-1 [K12478]
* Cbr-rabn-5 (CBG_09067): Protein CBR-RABN-5 [K12480]
* Cbr-rabs-5 (CBG_01543): Protein CBR-RABS-5 [K12481]
* Cbr-vps-45 (CBG_08081): Protein CBR-VPS-45 [K12479]
* Cbr-rab-10 (CBG_12631): Protein CBR-RAB-10 [K07903]
* Cbr-rab-35 (CBG_13205): Protein CBR-RAB-35 [K07876]
* Cbr-rab-11.1 (CBG_03904): Protein CBR-RAB-11.1 [K07904, K07905]
* Cbr-unc-116 (CBG_18164): Protein CBR-UNC-116 [K10396; EC 5.6.1.3]
* CBG_02531: Protein CBG02531 [K12485]
* Cbr-par-3 (CBG_08987): Protein CBR-PAR-3 [K04237]
* Cbr-par-6 (CBG_08713): Protein CBR-PAR-6 [K06093]
* Cbr-pkc-3 (CBG_02381): Protein CBR-PKC-3 [K06069; EC 2.7.11.13]
* Cbr-crp-1 (CBG_09601): Protein CBR-CRP-1 [K04393]
* Cbr-cdc-42 (CBG_13013): Protein CBR-CDC-42 [K04393]
* CBG_18321: Protein CBG18321 [K12486]
* Cbr-git-1 (CBG_04486): Protein CBR-GIT-1 [K12487]
* Cbr-cnt-1 (CBG_21011): Protein CBR-CNT-1 [K12489]
* Cbr-cnt-2 (CBG_18339): Protein CBR-CNT-2 [K12491]
* CBG_12524: Protein CBG12524 [K12492]
* CBG_02397: Protein CBG02397 [K12493]
* CBG_13515: Protein CBG13515 [K12494]
* Cbr-efa-6 (CBG_13517): Protein CBR-EFA-6 [K12494]
* CBG_10729: Protein CBG10729 [K12495]
* Cbr-grp-1 (CBG_22971): Protein CBR-GRP-1 [K18441]
* CBG_11238: Protein CBG11238 [K18442]
* Cbr-agef-1 (CBG_19779): Protein CBR-AGEF-1 [K18442]
* Cbr-gbf-1 (CBG_13224): Protein CBR-GBF-1 [K18443]
* Cbr-arf-1.1 (CBG_05927): Protein CBR-ARF-1.1 [K07937]
* Cbr-arf-1.2 (CBG_09004): Protein CBR-ARF-1.2 [K07937]
* Cbr-arf-3 (CBG_17727): Protein CBR-ARF-3 [K07939]

The pathway described above: Endocytosis - Caenorhabditis briggsae (nematode)
KEGG pathway cbr04144
Class: Cellular Processes > Transport and catabolism
